Galactose metabolism - Rhizobium gallicum bv. gallicum
KEGG pathway rga00052
Organism: Rhizobium gallicum bv. gallicum (Prokaryotes > Bacteria > Alphaproteobacteria > Rhizobium)
Derived from the reference map by orthology, which does not show that the pathway is active here.
Class: Metabolism > Carbohydrate metabolism

Galactonate degradation, De Ley-Doudoroff pathway, galactonate => glycerate-3P (module M00552, complete in this genome)
1) D-Galactonate => 2-Dehydro-3-deoxy-D-galactonate. D-Galactonate <=> 2-Dehydro-3-deoxy-D-galactonate + H2O (R03033, EC 4.2.1.6). Catalysed by galactonate dehydratase: dgoD-1 (RGR602_CH03607), RGR602_PC00287, RGR602_PC00293, dgoD-2 (RGR602_PC00253).
2) 2-Dehydro-3-deoxy-D-galactonate => 2-Dehydro-3-deoxy-6-phospho-D-galactonate. ATP + 2-Dehydro-3-deoxy-D-galactonate <=> ADP + 2-Dehydro-3-deoxy-6-phospho-D-galactonate (R03387, EC 2.7.1.58). Catalysed by 2-dehydro-3-deoxygalactonokinase: dgoK (RGR602_CH00912).
3) 2-Dehydro-3-deoxy-6-phospho-D-galactonate => D-Glyceraldehyde 3-phosphate. 2-Dehydro-3-deoxy-6-phospho-D-galactonate <=> Pyruvate + D-Glyceraldehyde 3-phosphate (R01064, EC 4.1.2.21). Catalysed by 2-dehydro-3-deoxyphosphogalactonate aldolase: dgoA (RGR602_CH00911).
4) D-Glyceraldehyde 3-phosphate => 3-Phospho-D-glyceroyl phosphate. D-Glyceraldehyde 3-phosphate + Orthophosphate + NAD+ <=> 3-Phospho-D-glyceroyl phosphate + NADH + H+ (R01061, EC 1.2.1.12). Catalysed by glyceraldehyde 3-phosphate dehydrogenase (phosphorylating): gap (RGR602_CH03399).
5) 3-Phospho-D-glyceroyl phosphate => 3-Phospho-D-glycerate. ATP + 3-Phospho-D-glycerate <=> ADP + 3-Phospho-D-glyceroyl phosphate (R01512, EC 2.7.2.3). Catalysed by phosphoglycerate kinase: pgk (RGR602_CH03402).

Galactose degradation, Leloir pathway, galactose => alpha-D-glucose-1P (module M00632, partly present)
1) D-Galactose <=> alpha-D-Galactose (R10619, EC 5.1.3.3). Catalysed by aldose 1-epimerase: RGR602_PC00251, galM (RGR602_CH03927).
2) alpha-D-Galactose => alpha-D-Galactose 1-phosphate. Reaction R01092. No gene is listed for this step.
3) alpha-D-Galactose 1-phosphate + UDP-glucose <=> UDP-alpha-D-galactose + D-Glucose 1-phosphate. Reaction R00955. No gene is listed for this step.
4) UDP-alpha-D-galactose <=> UDP-glucose. UDP-glucose <=> UDP-alpha-D-galactose (R00291, EC 5.1.3.2). Catalysed by UDP-glucose 4-epimerase: exoB-3 (RGR602_CH03980), exoB-1 (RGR602_CH00611), RGR602_PC01903.

Further reactions
- D-Tagatose <=> D-Tagatose 6-phosphate. ATP + D-Tagatose <=> ADP + D-Tagatose 6-phosphate (R02927, EC 2.7.1.101). Catalysed by tagatose kinase: RGR602_PC01889.
- D-Tagatose 6-phosphate <=> D-Fructose 6-phosphate (R11623, EC 5.1.3.40). Catalysed by D-tagatose 6-phosphate 4-epimerase: kbaZ (RGR602_PC01890).
- D-Galactose => D-Galactono-1,4-lactone. D-Galactose + NAD+ <=> D-Galactono-1,4-lactone + NADH + H+ (R01094, EC 1.1.1.48). Catalysed by D-galactose 1-dehydrogenase: RGR602_CH01354; galactose dehydrogenase: RGR602_CH00913.
- D-Galactose => D-Galactono-1,4-lactone. D-Galactose + NADP+ <=> D-Galactono-1,4-lactone + NADPH + H+ (R01097, EC 1.1.1.120, 1.1.1.48). Catalysed by D-galactose 1-dehydrogenase: RGR602_CH01354; galactose dehydrogenase: RGR602_CH00913.
- Lactose => alpha-D-Glucose + D-Galactose. Lactose + H2O <=> alpha-D-Glucose + D-Galactose (R01678, EC 3.2.1.23). Catalysed by beta-galactosidase: lacZ (RGR602_CH03615).
- alpha-D-Glucose <=> alpha-D-Glucose 6-phosphate. ATP + alpha-D-Glucose <=> ADP + alpha-D-Glucose 6-phosphate (R01786, EC 2.7.1.2). Catalysed by glucokinase: glk (RGR602_CH00193); glucokinase: RGR602_PC00505.
- Galactan => D-Galactose. Galactan + H2O <=> D-Galactose + Galactan (R01105, EC 3.2.1.23). Catalysed by beta-galactosidase: lacZ.
- alpha-D-Galactosyl-(1->3)-1D-myo-inositol <=> D-Galactose + myo-Inositol. alpha-D-Galactosyl-(1->3)-1D-myo-inositol + H2O <=> myo-Inositol + D-Galactose (R01194, EC 3.2.1.22). Catalysed by alpha-galactosidase: melA-1 (RGR602_PC00727), melA-2 (RGR602_PC00732).
- Raffinose => Sucrose. Raffinose + H2O <=> D-Galactose + Sucrose (R01103, EC 3.2.1.22). Catalysed by alpha-galactosidase: melA-1, melA-2.
- Sucrose => D-Glucose + D-Fructose. Sucrose + H2O <=> D-Fructose + D-Glucose (R00801, EC 3.2.1.20, 3.2.1.26). Catalysed by alpha-glucosidase: RGR602_CH02725, aglA (RGR602_CH00757); beta-fructofuranosidase: RGR602_PC00034.
- Raffinose => Melibiose. Raffinose + H2O <=> Melibiose + D-Fructose (R02410, EC 3.2.1.26). Catalysed by beta-fructofuranosidase: RGR602_PC00034.
- Melibiose => D-Galactose + D-Glucose. Melibiose + H2O <=> D-Galactose + D-Glucose (R01101, EC 3.2.1.22). Catalysed by alpha-galactosidase: melA-1, melA-2.
- Stachyose => D-Galactose + Raffinose. Stachyose + H2O <=> Raffinose + D-Galactose (R03634, EC 3.2.1.22). Catalysed by alpha-galactosidase: melA-1, melA-2.
- Stachyose => D-Gal alpha 1->6D-Gal alpha 1->6D-Glucose. Stachyose + H2O <=> D-Gal alpha 1->6D-Gal alpha 1->6D-Glucose + D-Fructose (R03635, EC 3.2.1.26). Catalysed by beta-fructofuranosidase: RGR602_PC00034.
- D-Gal alpha 1->6D-Gal alpha 1->6D-Glucose => Melibiose + D-Galactose. D-Gal alpha 1->6D-Gal alpha 1->6D-Glucose + H2O <=> D-Galactose + Melibiose (R05549, EC 3.2.1.22). Catalysed by alpha-galactosidase: melA-1, melA-2.
- D-Glucose 1-phosphate <=> UDP-glucose. UTP + D-Glucose 1-phosphate <=> Diphosphate + UDP-glucose (R00289, EC 2.7.7.9). Catalysed by UTP--glucose-1-phosphate uridylyltransferase: exoN (RGR602_CH03458).
- D-Glucose 1-phosphate <=> alpha-D-Glucose 6-phosphate (R00959, EC 5.4.2.2). Catalysed by phosphoglucomutase: pgm (RGR602_CH03500).
- 3-beta-D-Galactosyl-sn-glycerol <=> Glycerol + D-Galactose. 3-beta-D-Galactosyl-sn-glycerol + H2O <=> D-Galactose + Glycerol (R01104, EC 3.2.1.22). Catalysed by alpha-galactosidase: melA-1, melA-2.
- Epimelibiose <=> D-Mannose + D-Galactose. Epimelibiose + H2O <=> D-Mannose + D-Galactose (R01329, EC 3.2.1.22). Catalysed by alpha-galactosidase: melA-1, melA-2.
- Melibiitol <=> D-Sorbitol + D-Galactose. Melibiitol + H2O <=> D-Sorbitol + D-Galactose (R02926, EC 3.2.1.22). Catalysed by alpha-galactosidase: melA-1, melA-2.

Modules complete in this genome
- Galactonate degradation, De Ley-Doudoroff pathway, galactonate => glycerate-3P (M00552)
